A KEGG organism pathway
Organism: Christiangramia salexigens (Prokaryotes > Bacteria > Bacteroidota > Christiangramia)
Derived from the reference map by orthology, which does not show that the pathway is active here.

## Reaction sequence 1 (genes listed for only part of it)
(1) Acetyl-CoA + Oxaloacetate <=> Citrate. Citrate + CoA <=> Acetyl-CoA + H2O + Oxaloacetate (R00351, EC 2.3.3.1). Catalysed by citrate synthase: LPB144_12610.
(2) Citrate <=> cis-Aconitate. Citrate <=> cis-Aconitate + H2O (R01325, EC 4.2.1.3). Catalysed by aconitate hydratase A / 2-methylisocitrate dehydratase: LPB144_00235.
(3) cis-Aconitate <=> Isocitrate. Isocitrate <=> cis-Aconitate + H2O (R01900, EC 4.2.1.3). Catalysed by aconitate hydratase A / 2-methylisocitrate dehydratase: LPB144_00235.
(4) Isocitrate => Glyoxylate. Reaction R00479. No gene is listed for this step.
(5) Acetyl-CoA + Glyoxylate => (S)-Malate. Reaction R00472 or R00473 then R10612. No gene is listed for this step.
(6) (S)-Malate <=> Oxaloacetate. (S)-Malate + NAD+ <=> Oxaloacetate + NADH + H+ (R00342, EC 1.1.1.37). Catalysed by malate dehydrogenase: LPB144_12860.

## Reaction sequence 2
(1) Propanoyl-CoA => (S)-Methylmalonyl-CoA. ATP + Propanoyl-CoA + HCO3- <=> ADP + Orthophosphate + (S)-Methylmalonyl-CoA (R01859, EC 6.4.1.3). Catalysed by propionyl-CoA carboxylase beta subunit: LPB144_04950.
(2) (S)-Methylmalonyl-CoA => (R)-Methylmalonyl-CoA. (R)-Methylmalonyl-CoA <=> (S)-Methylmalonyl-CoA (R02765, EC 5.1.99.1). Catalysed by methylmalonyl-CoA/ethylmalonyl-CoA epimerase: LPB144_10300.
(3) (R)-Methylmalonyl-CoA <=> Succinyl-CoA (R00833, EC 5.4.99.2). Catalysed by methylmalonyl-CoA mutase: LPB144_01220, LPB144_01225.

## Further reactions
- Acetyl-CoA => Acetoacetyl-CoA. 2 Acetyl-CoA <=> CoA + Acetoacetyl-CoA (R00238, EC 2.3.1.9). Catalysed by acetyl-CoA C-acetyltransferase: LPB144_03990.
- (2S)-Ethylmalonyl-CoA <=> (2R)-Ethylmalonyl-CoA (R09979, EC 5.1.99.1). Catalysed by methylmalonyl-CoA/ethylmalonyl-CoA epimerase: LPB144_10300.
- Glycine => L-Serine. 5,10-Methylenetetrahydrofolate + Glycine + H2O <=> Tetrahydrofolate + L-Serine (R00945, EC 2.1.2.1). Catalysed by glycine hydroxymethyltransferase: glyA (LPB144_05885).
- Hydroxypyruvate => D-Glycerate. D-Glycerate + NAD+ <=> Hydroxypyruvate + NADH + H+ (R01388, EC 1.1.1.81). Catalysed by glyoxylate/hydroxypyruvate reductase: LPB144_07660.
- Hydroxypyruvate => D-Glycerate. D-Glycerate + NADP+ <=> Hydroxypyruvate + NADPH + H+ (R01392, EC 1.1.1.79, 1.1.1.81). Catalysed by glyoxylate/hydroxypyruvate reductase: LPB144_07660.
- Glycine => Ammonia. Glycine + Tetrahydrofolate + NAD+ <=> 5,10-Methylenetetrahydrofolate + Ammonia + CO2 + NADH + H+ (R01221, EC 1.4.1.27). Catalysed by glycine cleavage system P protein (glycine dehydrogenase): LPB144_12270; dihydrolipoyl dehydrogenase: LPB144_01505, LPB144_02715; glycine cleavage system T protein (aminomethyltransferase): LPB144_04030; glycine cleavage system H protein: LPB144_08225.
- Glycolate <=> Glyoxylate. Glycolate + NADP+ <=> Glyoxylate + NADPH + H+ (R00465, EC 1.1.1.79). Catalysed by glyoxylate/hydroxypyruvate reductase: LPB144_07660.
- L-Glutamate => L-Glutamine. ATP + L-Glutamate + Ammonia <=> ADP + Orthophosphate + L-Glutamine (R00253, EC 6.3.1.2). Catalysed by glutamine synthetase: LPB144_07015.
- Hydroxypyruvate <=> 2-Hydroxy-3-oxopropanoate (R01394, EC 5.3.1.22). Catalysed by hydroxypyruvate isomerase: LPB144_01575.
- Acetate => Acetyl-CoA. ATP + Acetate + CoA <=> AMP + Diphosphate + Acetyl-CoA (R00235, EC 6.2.1.1). Catalysed by acetyl-CoA synthetase: LPB144_02535.

The pathway described above: Glyoxylate and dicarboxylate metabolism - Christiangramia salexigens
KEGG pathway grl00630
Class: Metabolism > Carbohydrate metabolism

## Modules complete in this genome
- Glycine cleavage system (M00621)
